MapMan bin: Clade-specific metabolism > Brassicaceae > glucosinolate biosynthesis > methylthioalkylmalate isomerase heterodimer
Species: Oryza sativa ssp. japonica
Database: MapMan bin assignment (PLAZA 5.0)
Identifier: 30.1.1.3
Parent bin: Clade-specific metabolism > Brassicaceae > glucosinolate biosynthesis
Child terms with annotated genes: Clade-specific metabolism > Brassicaceae > glucosinolate biosynthesis > methylthioalkylmalate isomerase heterodimer > large subunit (1); Clade-specific metabolism > Brassicaceae > glucosinolate biosynthesis > methylthioalkylmalate isomerase heterodimer > small subunit (1)

Clade-specific metabolism > Brassicaceae > glucosinolate biosynthesis > methylthioalkylmalate isomerase heterodimer > large subunit (1):
- LOC4328147 (3-isopropylmalate dehydratase large subunit, chloroplastic)

Clade-specific metabolism > Brassicaceae > glucosinolate biosynthesis > methylthioalkylmalate isomerase heterodimer > small subunit (1):
LOC4330192
